L-isoleucine biosynthesis in Bacteriovorax stolpii

Class: Amino-acid biosynthesis. Proteins placed by automatic annotation (unreviewed entries).

Sub-pathway: L-isoleucine from 2-oxobutanoate
Step 4 of 4: branched-chain-amino-acid transaminase (EC 2.6.1.42). Genes: C0V70_07055 (A0A2K9NQT2)
  L-leucine + 2-oxoglutarate = 4-methyl-2-oxopentanoate + L-glutamate [RHEA:18321]
  L-valine + 2-oxoglutarate = 3-methyl-2-oxobutanoate + L-glutamate [RHEA:24813]
  L-isoleucine + 2-oxoglutarate = (S)-3-methyl-2-oxopentanoate + L-glutamate [RHEA:24801]

Not placed at a step:
Other members. Genes: C0V70_03000 (A0A2K9NNJ3)
